One subsystem of AGORA2 Vibrio sinaloensis DSM 21326, a genome-scale metabolic model of Vibrio sinaloensis DSM 21326, version 2.01: 13 reactions and 16 genes.

1. 3-deoxy-D-arabino-heptulosonate 7-phosphate synthetase, EC 4.1.2.15
   D-Erythrose 4-phosphate + Water + Phosphoenolpyruvate => 2-Dehydro-3-deoxy-D-arabino-heptonate 7-phosphate + hydrogenphosphate  (cytosol)
   Genes: unknown genes and (RH45_RS01265 or RH45_RS13940 or RH45_RS11230)

2. 3-dehydroquinate synthase, EC 4.2.3.4
   2-Dehydro-3-deoxy-D-arabino-heptonate 7-phosphate => 3-Dehydroquinate + hydrogenphosphate  (cytosol)
   Genes: RH45_RS12725

3. 3-dehydroquinate dehydratase, irreversible, EC 4.2.1.10
   3-Dehydroquinate => 3-Dehydroshikimate + Water  (cytosol)
   Genes: RH45_RS15910

4. shikimate dehydrogenase, EC 1.1.1.25
   3-Dehydroshikimate + proton + Nicotinamide adenine dinucleotide phosphate - reduced <=> Nicotinamide adenine dinucleotide phosphate + Shikimate  (cytosol)
   Genes: RH45_RS07175

5. shikimate kinase, EC 2.7.1.71
   ATP + Shikimate => ADP + proton + Shikimate 5-phosphate  (cytosol)
   Genes: RH45_RS12720

6. 3-phosphoshikimate 1-carboxyvinyltransferase, EC 2.5.1.19
   Phosphoenolpyruvate + Shikimate 5-phosphate <=> 5-O-(1-Carboxyvinyl)-3-phosphoshikimate + hydrogenphosphate  (cytosol)
   Genes: RH45_RS19300

7. chorismate synthase, EC 4.2.3.5
   5-O-(1-Carboxyvinyl)-3-phosphoshikimate => chorismate + hydrogenphosphate  (cytosol)
   Genes: RH45_RS05205

8. 2-oxopent-4-enoate hydratase, EC 4.2.1.80
   Water + 2-Oxopent-4-enoate => 4-Hydroxy-2-oxopentanoate  (cytosol)
   Genes: RH45_RS01140

9. L-Phenylalanine,tetrahydrobiopterin:oxygen oxidoreductase, EC 1.14.16.1
   O2 + L-phenylalanine + 5,6,7,8-tetrahydrobiopterin => 6,7-dihydrobiopterin + Water + L-tyrosine  (cytosol)
   Genes: RH45_RS14655

10. Phenylalanine Transaminase, EC 2.6.1.1, 2.6.1.42, 2.6.1.5, 2.6.1.57, 2.6.1.58, 2.6.1.9
   2-Oxoglutarate + L-phenylalanine <=> L-glutamate + keto-phenylpyruvate  (cytosol)
   Genes: unknown gene and (RH45_RS06055 or RH45_RS15775)

11. Phenylpyruvate:Oxygen Oxidoreductase (Hydroxylating, Decarboxylating), EC 1.13.11.27
   O2 + keto-phenylpyruvate => 2-Hydroxyphenylacetate + Carbon dioxide  (cytosol)
   Genes: RH45_RS09435

12. L-Phenylalanine, Tetrahydrobiopterin:Oxygen Oxidoreductase (4-Hydroxylating)
   O2 + L-phenylalanine + 5,6,7,8-tetrahydrobiopterin => 4a-hydroxytetrahydrobiopterin + L-tyrosine  (cytosol)
   Genes: RH45_RS14655

13. prephenate dehydratase, EC 4.2.1.51
   proton + Prephenate => Carbon dioxide + Water + keto-phenylpyruvate  (cytosol)
   Genes: RH45_RS11280 or RH45_RS06850

Genes: RH45_RS05205, RH45_RS01265, RH45_RS13940, RH45_RS11230, RH45_RS12725, RH45_RS15910, RH45_RS01140, RH45_RS14655, RH45_RS06055, RH45_RS15775, RH45_RS11280, RH45_RS06850, RH45_RS09435, RH45_RS19300, RH45_RS07175, RH45_RS12720

Subsystem: Phenylalanine metabolism